Dimethylallyl diphosphate biosynthesis in Deinococcus koreensis

Class: Isoprenoid biosynthesis. Proteins placed by automatic annotation (unreviewed entries).

Sub-pathway: dimethylallyl diphosphate from (2E)-4-hydroxy-3-methylbutenyl diphosphate
Step 1 of 1: 4-hydroxy-3-methylbut-2-enyl diphosphate reductase (EC 1.17.7.4). Genes: ispH (CVO96_14350, A0A2K3V0R8)
  isopentenyl diphosphate + 2 oxidized [2Fe-2S]-[ferredoxin] + H2O = (2E)-4-hydroxy-3-methylbut-2-enyl diphosphate + 2 reduced [2Fe-2S]-[ferredoxin] + 2 H(+) [RHEA:24488]
  dimethylallyl diphosphate + 2 oxidized [2Fe-2S]-[ferredoxin] + H2O = (2E)-4-hydroxy-3-methylbut-2-enyl diphosphate + 2 reduced [2Fe-2S]-[ferredoxin] + 2 H(+) [RHEA:24825]
